Pathway: Lipopolysaccharide biosynthesis - Metabacillus endolithicus
KEGG pathway menl00540
Organism: Metabacillus endolithicus (Prokaryotes > Bacteria > Bacilli > Metabacillus)
Projected from a reference pathway through KEGG orthologs, so not all of it need apply to this organism.
Class: Metabolism > Glycan biosynthesis and metabolism

Lipopolysaccharide (LPS) is the major component of the outer membrane of Gram-negative bacteria consisting of three domains: a hydrophobic anchor called lipid A, a non-repeating core oligosaccharide (OS) and a repetitive glycan polymer called O-antigen or O-polysaccharide (O-PS). The enzymes for the biosynthesis of lipid A are well conserved among Gram-negative bacterial species. The core OS connecting lipid A with O-antigen is divided into inner and outer parts. Five core types, K-12 and R1-R4, are identified in Escherichia coli, with the common inner part composed of Kdo (ketodeoxyoctulosonic acid) and Hep (heptose) residues and the outer part made of various sugar residues. O-antigen is the most variable part used for serotyping of pathogenic Escherichia coli, where about 170 types are known. All three domains are involved in toxicity, pathogenicity, antimicrobial resistance and other activities.

Reactions:
D-glycero-beta-D-manno-Heptose 1,7-bisphosphate => D-glycero-beta-D-manno-Heptose 1-phosphate. D-glycero-beta-D-manno-Heptose 1,7-bisphosphate + H2O <=> D-glycero-beta-D-manno-Heptose 1-phosphate + Orthophosphate (R05647, EC 3.1.3.82). Catalysed by D-glycero-D-manno-heptose 1,7-bisphosphate phosphatase: MVE64_21690.
D-glycero-alpha-D-manno-Heptose 1,7-bisphosphate => D-glycero-alpha-D-manno-Heptose 1-phosphate. D-glycero-alpha-D-manno-Heptose 1,7-bisphosphate + H2O <=> D-glycero-alpha-D-manno-Heptose 1-phosphate + Orthophosphate (R09771, EC 3.1.3.83). Catalysed by D-glycero-D-manno-heptose 1,7-bisphosphate phosphatase: MVE64_21690.
